MapMan bin: Protein biosynthesis > cytosolic ribosome > small subunit (SSU) > SSU proteome > RPS27 component
Species: Cyanidioschyzon merolae
Database: MapMan bin assignment (Mercator4 X4, Ensembl Plants 39)
Identifier: 17.1.2.1.28
Parent bin: Protein biosynthesis > cytosolic ribosome > small subunit (SSU) > SSU proteome

Genes assigned to this bin (1):
- CYME_CMT197C (40S ribosomal protein S27)
